Organism: Trochodendron aralioides
Source: MapMan bin assignment (PLAZA 5.0)

Genes assigned to this bin (1):
- TAR362G0337

MapMan bin: Cell cycle organisation > mitosis and meiosis > sister chromatid separation > cohesin regulator complex > component SMC1/TTN8
Identifier: 13.3.4.1.1
Parent bin: Cell cycle organisation > mitosis and meiosis > sister chromatid separation > cohesin regulator complex
